MapMan bin: Amino acid metabolism > degradation > aromatic amino acid > tyrosine > tyrosine aminotransferase (TAT)
Species: Cenchrus purpureus
Database: MapMan bin assignment (PLAZA 5.0)
Identifier: 4.2.8.4.1
Parent bin: Amino acid metabolism > degradation > aromatic amino acid > tyrosine

Genes assigned to this bin (20):
GWHGAORA033553, GWHGAORA016445, GWHGAORA024101, GWHGAORA001628, GWHGAORA059734, GWHGAORA000186, GWHGAORA001659, GWHGAORA043853, GWHGAORA033552, GWHGAORA033537, GWHGAORA053005, GWHGAORA016301, GWHGAORA016456, GWHGAORA001631, GWHGAORA000914, GWHGAORA043267, GWHGAORA001617, GWHGAORA001629, GWHGAORA033536, GWHGAORA041223
